922353 targets
Arabidopsis lyrata, PlantRegMap

Method: promoter scan with the factor's binding motif, no further support

Genes with the motif in their promoter (27):
347008, 475312, 476061, 477490, 477696, 483062, 484339, 485794, 486997, 487690, 488410, 488585, 489151, 489762, 908083, 908471, 911175, 923881, 925674, 928171, 928172, 934162, 942245, 944125, 948849,
952093, 952342
